# Cell cycle organisation > DNA replication > initiation > MCM8-9 auxiliary complex

Organism: Hordeum vulgare
Source: MapMan bin assignment (PLAZA 5.0)

Cell cycle organisation > DNA replication > initiation > MCM8-9 auxiliary complex > component MCM8 (1):
- Horvu_MOREX_1H01G458900

Cell cycle organisation > DNA replication > initiation > MCM8-9 auxiliary complex > component MCM9 (1):
- Horvu_MOREX_7H01G202900

Identifier: 13.2.2.2
Parent bin: Cell cycle organisation > DNA replication > initiation
Child terms with annotated genes: Cell cycle organisation > DNA replication > initiation > MCM8-9 auxiliary complex > component MCM8 (1); Cell cycle organisation > DNA replication > initiation > MCM8-9 auxiliary complex > component MCM9 (1)
